Polyamine metabolism > spermidine biosynthesis > spermidine synthase
Petunia axillaris, MapMan bin assignment (PLAZA 5.0)

Identifier: 8.2.2
Parent bin: Polyamine metabolism > spermidine biosynthesis

Genes assigned to this bin (1):
- Peaxi162Scf00393g00010
